Organism: Lonchura striata. Proteins placed by automatic annotation (unreviewed entries).

Member: glucosylceramidase (EC 3.2.1.45); galactosylceramidase (EC 3.2.1.46). Genes: GBA_0 (RLOC_00006995, A0A218UMY9)
  a beta-D-glucosyl-(1<->1')-N-acylsphing-4-enine + H2O = an N-acylsphing-4-enine + D-glucose [RHEA:13269]
  a beta-D-glucosyl-(1<->1')-N-acylsphing-4-enine + cholesterol = cholesteryl 3-beta-D-glucoside + an N-acylsphing-4-enine [RHEA:58264]
  a beta-D-galactosyl-(1<->1')-N-acylsphing-4-enine + H2O = D-galactose + an N-acylsphing-4-enine [RHEA:14297]
  beta-D-glucosyl-N-(9Z-octadecenoyl)-sphing-4E-enine + cholesterol = N-(9Z-octadecenoyl)-sphing-4-enine + cholesteryl 3-beta-D-glucoside [RHEA:58324]
  cholesteryl 3-beta-D-glucoside + H2O = cholesterol + D-glucose [RHEA:11956]
  a beta-D-galactosyl-(1<->1')-N-acylsphing-4-enine + cholesterol = cholesteryl 3-beta-D-galactoside + an N-acylsphing-4-enine [RHEA:70235]
  1-(beta-D-galactosyl)-N-dodecanoylsphing-4-enine + cholesterol = cholesteryl 3-beta-D-galactoside + N-dodecanoylsphing-4-enine [RHEA:70255]
  a beta-D-xylosyl-(1<->1')-N-acylsphing-4-enine + cholesterol = cholesteryl 3-beta-D-xyloside + an N-acylsphing-4-enine [RHEA:70239]
  beta-D-glucosyl-N-dodecanoylsphing-4-enine + cholesterol = N-dodecanoylsphing-4-enine + cholesteryl 3-beta-D-glucoside [RHEA:70307]
  beta-D-glucosyl-N-octanoylsphing-4E-enine + cholesterol = N-octanoylsphing-4-enine + cholesteryl 3-beta-D-glucoside [RHEA:70303]
  beta-D-glucosyl-(1<->1')-N-(15Z-tetracosenoyl)-sphing-4-enine + cholesterol = N-(15Z-tetracosenoyl)-sphing-4-enine + cholesteryl 3-beta-D-glucoside [RHEA:70315]
  beta-D-glucosyl-(1<->1)-N-octadecanoylsphing-4-enine + cholesterol = cholesteryl 3-beta-D-glucoside + N-octadecanoylsphing-4-enine [RHEA:70311]
  beta-D-xylosyl-(1<->1')-N-(9Z-octadecenoyl)-sphing-4-enine + cholesterol = cholesteryl 3-beta-D-xyloside + N-(9Z-octadecenoyl)-sphing-4-enine [RHEA:70251]
Member: glucosylceramidase (EC 3.2.1.45); galactosylceramidase (EC 3.2.1.46). Genes: GBA_1 (RLOC_00006993, A0A218UMU9)
  a beta-D-glucosyl-(1<->1')-N-acylsphing-4-enine + H2O = an N-acylsphing-4-enine + D-glucose [RHEA:13269]
  a beta-D-glucosyl-(1<->1')-N-acylsphing-4-enine + cholesterol = cholesteryl 3-beta-D-glucoside + an N-acylsphing-4-enine [RHEA:58264]
  a beta-D-galactosyl-(1<->1')-N-acylsphing-4-enine + H2O = D-galactose + an N-acylsphing-4-enine [RHEA:14297]
  1-(beta-D-galactosyl)-N-dodecanoylsphing-4-enine + cholesterol = cholesteryl 3-beta-D-galactoside + N-dodecanoylsphing-4-enine [RHEA:70255]
  a beta-D-galactosyl-(1<->1')-N-acylsphing-4-enine + cholesterol = cholesteryl 3-beta-D-galactoside + an N-acylsphing-4-enine [RHEA:70235]
  beta-D-glucosyl-N-(9Z-octadecenoyl)-sphing-4E-enine + cholesterol = N-(9Z-octadecenoyl)-sphing-4-enine + cholesteryl 3-beta-D-glucoside [RHEA:58324]
  cholesteryl 3-beta-D-glucoside + H2O = cholesterol + D-glucose [RHEA:11956]
  a beta-D-xylosyl-(1<->1')-N-acylsphing-4-enine + cholesterol = cholesteryl 3-beta-D-xyloside + an N-acylsphing-4-enine [RHEA:70239]
  beta-D-glucosyl-N-octanoylsphing-4E-enine + cholesterol = N-octanoylsphing-4-enine + cholesteryl 3-beta-D-glucoside [RHEA:70303]
  beta-D-glucosyl-(1<->1')-N-(15Z-tetracosenoyl)-sphing-4-enine + cholesterol = N-(15Z-tetracosenoyl)-sphing-4-enine + cholesteryl 3-beta-D-glucoside [RHEA:70315]
  beta-D-glucosyl-N-dodecanoylsphing-4-enine + cholesterol = N-dodecanoylsphing-4-enine + cholesteryl 3-beta-D-glucoside [RHEA:70307]
  beta-D-glucosyl-(1<->1)-N-octadecanoylsphing-4-enine + cholesterol = cholesteryl 3-beta-D-glucoside + N-octadecanoylsphing-4-enine [RHEA:70311]
  beta-D-xylosyl-(1<->1')-N-(9Z-octadecenoyl)-sphing-4-enine + cholesterol = cholesteryl 3-beta-D-xyloside + N-(9Z-octadecenoyl)-sphing-4-enine [RHEA:70251]
Member: adrenodoxin-NADP(+) reductase (EC 1.18.1.6). Genes: FDXR (RLOC_00009239, A0A218UW37)
  2 reduced [adrenodoxin] + NADP(+) + H(+) = 2 oxidized [adrenodoxin] + NADPH [RHEA:42312]
Member: glucosylceramidase (EC 3.2.1.45); galactosylceramidase (EC 3.2.1.46). Genes: GBA_2 (RLOC_00006994, A0A218UMY8)
  a beta-D-glucosyl-(1<->1')-N-acylsphing-4-enine + cholesterol = cholesteryl 3-beta-D-glucoside + an N-acylsphing-4-enine [RHEA:58264]
  a beta-D-glucosyl-(1<->1')-N-acylsphing-4-enine + H2O = an N-acylsphing-4-enine + D-glucose [RHEA:13269]
  cholesteryl 3-beta-D-glucoside + H2O = cholesterol + D-glucose [RHEA:11956]
  1-(beta-D-galactosyl)-N-dodecanoylsphing-4-enine + cholesterol = cholesteryl 3-beta-D-galactoside + N-dodecanoylsphing-4-enine [RHEA:70255]
  beta-D-glucosyl-N-(9Z-octadecenoyl)-sphing-4E-enine + cholesterol = N-(9Z-octadecenoyl)-sphing-4-enine + cholesteryl 3-beta-D-glucoside [RHEA:58324]
  a beta-D-galactosyl-(1<->1')-N-acylsphing-4-enine + H2O = D-galactose + an N-acylsphing-4-enine [RHEA:14297]
  a beta-D-galactosyl-(1<->1')-N-acylsphing-4-enine + cholesterol = cholesteryl 3-beta-D-galactoside + an N-acylsphing-4-enine [RHEA:70235]
  beta-D-glucosyl-N-octanoylsphing-4E-enine + cholesterol = N-octanoylsphing-4-enine + cholesteryl 3-beta-D-glucoside [RHEA:70303]
  beta-D-glucosyl-(1<->1')-N-(15Z-tetracosenoyl)-sphing-4-enine + cholesterol = N-(15Z-tetracosenoyl)-sphing-4-enine + cholesteryl 3-beta-D-glucoside [RHEA:70315]
  a beta-D-xylosyl-(1<->1')-N-acylsphing-4-enine + cholesterol = cholesteryl 3-beta-D-xyloside + an N-acylsphing-4-enine [RHEA:70239]
  beta-D-glucosyl-N-dodecanoylsphing-4-enine + cholesterol = N-dodecanoylsphing-4-enine + cholesteryl 3-beta-D-glucoside [RHEA:70307]
  beta-D-glucosyl-(1<->1)-N-octadecanoylsphing-4-enine + cholesterol = cholesteryl 3-beta-D-glucoside + N-octadecanoylsphing-4-enine [RHEA:70311]
  beta-D-xylosyl-(1<->1')-N-(9Z-octadecenoyl)-sphing-4-enine + cholesterol = cholesteryl 3-beta-D-xyloside + N-(9Z-octadecenoyl)-sphing-4-enine [RHEA:70251]
Other members. Genes: STAR (RLOC_00000771, A0A218UJT4)

Pathway: cholesterol metabolism (steroid metabolism) in Lonchura striata.
